MapMan bin: RNA processing > RNA export > TREX/THO ribonucleoparticle (RNP) trafficking complex > THO subcomplex > component THOC7
Species: Solanum lycopersicum
Database: MapMan bin assignment (MapMan store resource 539)
Identifier: 16.3.2.1.6
Parent bin: RNA processing > RNA export > TREX/THO ribonucleoparticle (RNP) trafficking complex > THO subcomplex

Genes assigned to this bin (2):
- LOC101254930 (THO complex subunit 7A)
- Solyc11g072180
